(R)-noradrenaline biosynthesis in Falco tinnunculus

Class: Catecholamine biosynthesis. Proteins placed by automatic annotation (unreviewed entries).

Sub-pathway: (R)-noradrenaline from dopamine
Step 1 of 1: dopamine beta-monooxygenase (EC 1.14.17.1). Genes: ENSFTIG00000006703.1 (A0A8C4U9T7)
  dopamine + 2 L-ascorbate + O2 = (R)-noradrenaline + 2 monodehydro-L-ascorbate radical + H2O [RHEA:19117]
